DTDP-L-rhamnose biosynthesis in Nibricoccus aquaticus

Class: Carbohydrate biosynthesis. Proteins placed by automatic annotation (unreviewed entries).

Member: dTDP-4-dehydrorhamnose reductase (EC 1.1.1.133). Genes: CMV30_08800 (A0A290Q5S9)
  dTDP-beta-L-rhamnose + NADP(+) = dTDP-4-dehydro-beta-L-rhamnose + NADPH + H(+) [RHEA:21796]
